Organism: Mus musculus (translated from human by orthology)

Regulation collected from pathway and interaction resources:
- Prkaca (cAMP-dependent protein kinase catalytic subunit alpha) acts on [this gene product] [PhosphoSite, iPTMnet; PMID 25948511, 29674659, 34321328]
- Jak2 (Tyrosine-protein kinase JAK2) activates [this gene product] [SIGNOR; PMID 30377265]
- Rps6ka5 (Ribosomal protein S6 kinase alpha-5) acts on [this gene product] [PhosphoSite, REACH, RLIMS-P; PMID 25535969]
- Hif1a (Hypoxia-inducible factor 1-alpha) induces transcription of [this gene product] [DoRothEA-A, ExTRI, HTRIdb, PAZAR, SIGNOR, TFe, DoRothEA confidence A; PMID 18538129, 19828020, 22318714, 32938217]
- Creb1 (Cyclic AMP-responsive element-binding protein 1) induces transcription of [this gene product] [ExTRI, NTNU.Curated; PMID 22820505]
- E2f6 (Transcription factor E2F6) induces transcription of [this gene product] [HTRI, HTRIdb, DoRothEA confidence D; PMID 12909625]
- Epas1 (Endothelial PAS domain-containing protein 1) induces transcription of [this gene product] [ReMap, SIGNOR, DoRothEA confidence D; PMID 32938217]
- Nanog (Homeobox protein NANOG) represses transcription of [this gene product] [SIGNOR; PMID 23918801]
- Pou5f1 (POU domain, class 5, transcription factor 1) induces transcription of [this gene product] [ExTRI, NTNU.Curated; PMID 17938240]
- Phosphorylation at Ser264 by Rps6ka5 [PhosphoSite, REACH, RLIMS-P; PMID 25535969]
- Phosphorylation at Ser265 by Prkaca [PhosphoSite]
- Phosphorylation at Tyr1103 by Jak2 [SIGNOR; PMID 30377265]

Target: Kdm3a
Identifier: Q6PCM1
Protein name: Lysine-specific demethylase 3A